FMN biosynthesis in Paraburkholderia aromaticivorans

Class: Cofactor biosynthesis. Proteins placed by automatic annotation (unreviewed entries).

Sub-pathway: FMN from riboflavin (ATP route)
Step 1 of 1: riboflavin kinase (EC 2.7.1.26); FAD synthase (EC 2.7.7.2). Genes: ribF (CJU94_09180, A0A248VH79)
  riboflavin + ATP = FMN + ADP + H(+) [RHEA:14357]
  FMN + ATP + H(+) = FAD + diphosphate [RHEA:17237]
